A KEGG organism pathway
Organism: Marinobacterium sediminicola (Prokaryotes > Bacteria > other Gammaproteobacteria > Marinobacterium)
The steps and any description are KEGG's general ones. This genome's genes are matched to them by orthology.

Reaction sequence 1:
Step 1: Anthranilate => Catechol. Anthranilate + Oxygen + NADH + H+ <=> Catechol + Ammonia + CO2 + NAD+ (R00823, EC 1.14.12.1). Catalysed by anthranilate 1,2-dioxygenase (deaminating, decarboxylating) large subunit: antA (LN244_11250); anthranilate 1,2-dioxygenase (deaminating, decarboxylating) small subunit: antB (LN244_11245); anthranilate 1,2-dioxygenase reductase component: antC (LN244_11240). Alternatively: Anthranilate + Oxygen + NADPH + H+ <=> Catechol + Ammonia + CO2 + NADP+ (R00825, EC 1.14.12.1). Catalysed by anthranilate 1,2-dioxygenase (deaminating, decarboxylating) large subunit: antA; anthranilate 1,2-dioxygenase (deaminating, decarboxylating) small subunit: antB; anthranilate 1,2-dioxygenase reductase component: antC.

Further reactions:
  Benzoyl phosphate => Benzoate. Benzoyl phosphate + H2O <=> Benzoate + Orthophosphate (R01421, EC 3.6.1.7). Catalysed by acylphosphatase: LN244_06415.
  3,4-Dihydroxybenzoate => 4-Carboxy-2-hydroxymuconate semialdehyde. 3,4-Dihydroxybenzoate + Oxygen <=> 4-Carboxy-2-hydroxymuconate semialdehyde (R01632, EC 1.13.11.8). Catalysed by protocatechuate 4,5-dioxygenase, beta chain: LN244_04470.
  Links Ferulate and Feruloyl-CoA. Ferulate + CoA + ATP <=> Feruloyl-CoA + Products of ATP breakdown (R05744, EC 6.2.1.34). Catalysed by trans-feruloyl-CoA synthase: LN244_04505.
  Phenol => Catechol. Phenol + Oxygen + NADPH + H+ <=> Catechol + NADP+ + H2O (R00815, EC 1.14.13.7). Catalysed by phenol 2-monooxygenase (NADPH): LN244_05115.
  Phenol => 4-Hydroxybenzoate. 4-Hydroxybenzoate <=> Phenol + CO2 (R01238, EC 4.1.1.61). Catalysed by flavin prenyltransferase: LN244_03960.
  Crotonoyl-CoA => (S)-3-Hydroxybutanoyl-CoA. (S)-3-Hydroxybutanoyl-CoA <=> Crotonoyl-CoA + H2O (R03026, EC 4.2.1.17). Catalysed by enoyl-CoA hydratase: LN244_05000, LN244_08285.
  Benzonitrile => Benzoate. Benzonitrile + 2 H2O <=> Benzoate + Ammonia (R05591, EC 3.5.5.1). Catalysed by nitrilase: LN244_09855.
  3-O-Methylgallate => 2-Pyrone-4,6-dicarboxylate. 3-O-Methylgallate + Oxygen <=> 2-Pyrone-4,6-dicarboxylate + Methanol (R04280, EC 1.13.11.8). Catalysed by protocatechuate 4,5-dioxygenase, beta chain: LN244_04470.
  Gallate => (1E)-4-Oxobut-1-ene-1,2,4-tricarboxylate. Gallate + Oxygen <=> (1E)-4-Oxobut-1-ene-1,2,4-tricarboxylate (R09565, EC 1.13.11.8). Catalysed by protocatechuate 4,5-dioxygenase, beta chain: LN244_04470.
  3-O-Methylgallate => 4-Carboxy-2-hydroxy-6-methoxy-6-oxohexa-2,4-dienoate. 3-O-Methylgallate + Oxygen <=> 4-Carboxy-2-hydroxy-6-methoxy-6-oxohexa-2,4-dienoate (R09272, EC 1.13.11.8). Catalysed by protocatechuate 4,5-dioxygenase, beta chain: LN244_04470.

Name of this pathway: Aminobenzoate degradation - Marinobacterium sediminicola
KEGG pathway msec00627
Class: Metabolism > Xenobiotics biodegradation and metabolism

Modules complete in this genome:
  Anthranilate degradation, anthranilate => catechol (M00637)
